Pathway: Exopolysaccharide biosynthesis - Shewanella woodyi
KEGG pathway swd00543
Organism: Shewanella woodyi (Prokaryotes > Bacteria > other Gammaproteobacteria > Shewanella)
Genes are placed on KEGG's reference pathway by orthology. The organism may not use every step.
Class: Metabolism > Glycan biosynthesis and metabolism

Extracellular polysaccharides or exopolysaccharides (EPS) are diverse macromolecules synthesized by microorganisms and secreted into the surrounding environment. Major parts of biofilms for bacterial communities are formed by exopolysaccharides, such as colonic acid, alginate, Psl polysaccharide, poly-N-acetyl-glucosamine and vibrio polysaccharide. Other examples of EPSs include amylovoran and stewartan in plant-pathogenic bacteria, as well as industrially used xanthan.

## Genes
Swoo_1673: membrane bound O-acyl transferase MBOAT family protein [K19294]
Swoo_0438: serine O-acetyltransferase [K00640; EC 2.3.1.30]
Swoo_1774: serine O-acetyltransferase [K00640; EC 2.3.1.30]
